# MLOC_80197 targets

Organism: Hordeum vulgare
Source: PlantRegMap
Method: promoter motif matches that lie in conserved elements or pass the FunTFBS conservation filter

Targets with a functional binding site (FunTFBS) (60):
MLOC_60570, MLOC_20458, MLOC_17148, MLOC_34860, MLOC_70859, MLOC_65813, MLOC_73576, MLOC_19949, MLOC_43784, MLOC_4828, MLOC_6320, MLOC_34634, MLOC_75057, MLOC_23606, MLOC_18924, MLOC_5946, MLOC_6819, MLOC_40308, MLOC_45258, MLOC_20037, MLOC_56832, MLOC_8469, MLOC_40837, MLOC_44998, MLOC_69224,
MLOC_21663, MLOC_53061, MLOC_37473, MLOC_24177, MLOC_30868, MLOC_68032, MLOC_63540, MLOC_67043, MLOC_18750, MLOC_4223, MLOC_74009, MLOC_7220, MLOC_55183, MLOC_59481, MLOC_58106, MLOC_47504, MLOC_16185, MLOC_56587, MLOC_52666, MLOC_52429, MLOC_23553, MLOC_60620, MLOC_54045, MLOC_10400, MLOC_7150,
MLOC_58108, MLOC_59849, MLOC_56945, MLOC_38164, MLOC_23596, MLOC_39726, MLOC_24191, MLOC_61043, MLOC_52781, MLOC_42314

Targets with a motif in a conserved element (819):
MLOC_1013, MLOC_10203, MLOC_10378, MLOC_10536, MLOC_10607, MLOC_10697, MLOC_10938, MLOC_10939, MLOC_11027, MLOC_11078, MLOC_11132, MLOC_11138, MLOC_11169, MLOC_11207, MLOC_11464, MLOC_115, MLOC_11619, MLOC_11620, MLOC_11635, MLOC_11735, MLOC_11738, MLOC_11787, MLOC_11900, MLOC_11938, MLOC_11943,
MLOC_12058, MLOC_12127, MLOC_12141, MLOC_12322, MLOC_12347, MLOC_12406, MLOC_12468, MLOC_12513, MLOC_12582, MLOC_12614, MLOC_12694, MLOC_12715, MLOC_12783, MLOC_12806, MLOC_12827, MLOC_12936, MLOC_12941, MLOC_12965, MLOC_12978, MLOC_13049, MLOC_13080, MLOC_1318, MLOC_13277, MLOC_13282, MLOC_13317,
MLOC_13422, MLOC_13453, MLOC_13523, MLOC_13547, MLOC_13565, MLOC_13622, MLOC_13623, MLOC_13677, MLOC_13679, MLOC_13752, MLOC_13808, MLOC_13922, MLOC_14008, MLOC_14078, MLOC_14090, MLOC_14117, MLOC_14123, MLOC_14130, MLOC_14183, MLOC_14279, MLOC_14364, MLOC_14430, MLOC_14461, MLOC_14584, MLOC_14639,
MLOC_14660, MLOC_14750, MLOC_14772, MLOC_14811, MLOC_15023, MLOC_15072, MLOC_15147, MLOC_15177, MLOC_15247, MLOC_15356, MLOC_15446, MLOC_15567, MLOC_15606, MLOC_15612, MLOC_15621, MLOC_15655, MLOC_15681, MLOC_15724, MLOC_15776, MLOC_15843, MLOC_15887, MLOC_16226, MLOC_16227, MLOC_16328, MLOC_16344,
MLOC_16892, MLOC_17068, MLOC_17196, MLOC_17219, MLOC_17301, MLOC_17327, MLOC_17360, MLOC_174, MLOC_17465, MLOC_17616, MLOC_17754, MLOC_17850, MLOC_179, MLOC_18103, MLOC_18326, MLOC_18346, MLOC_18425, MLOC_18907, MLOC_19269, MLOC_19368, MLOC_19570, MLOC_19609, MLOC_19663, MLOC_19779, MLOC_19955,
MLOC_20119, MLOC_20396, MLOC_20426, MLOC_20471, MLOC_20492, MLOC_20533, MLOC_20687, MLOC_20699, MLOC_20756, MLOC_20830, MLOC_20895, MLOC_20901, MLOC_20905, MLOC_20994, MLOC_20995, MLOC_21004, MLOC_21156, MLOC_21159, MLOC_21268, MLOC_21310, MLOC_21503, MLOC_21567, MLOC_21779, MLOC_21832, MLOC_21858,
MLOC_21954, MLOC_22026, MLOC_22256, MLOC_22264, MLOC_22342, MLOC_22343, MLOC_22551, MLOC_22683, MLOC_22948, MLOC_23613, MLOC_23736, MLOC_24054, MLOC_24208, MLOC_24530, MLOC_24602, MLOC_24846, MLOC_2498, MLOC_25507, MLOC_25947, MLOC_26071, MLOC_26190, MLOC_26231, MLOC_26643, MLOC_27676, MLOC_28080,
MLOC_28210, MLOC_28242, MLOC_28370, MLOC_28975, MLOC_29062, MLOC_30580, MLOC_31219, MLOC_3122, MLOC_31283, MLOC_31327, MLOC_32522, MLOC_32941, MLOC_33002, MLOC_33267, MLOC_33315, MLOC_33420, MLOC_33477, MLOC_33508, MLOC_33598, MLOC_33626, MLOC_33740, MLOC_33741, MLOC_33783, MLOC_33960, MLOC_34019,
MLOC_34502, MLOC_34534, MLOC_34575, MLOC_34610, MLOC_3492, MLOC_34923, MLOC_35066, MLOC_35365, MLOC_36301, MLOC_36344, MLOC_3638, MLOC_36399, MLOC_36471, MLOC_36477, MLOC_36550, MLOC_36576, MLOC_36586, MLOC_36715, MLOC_36745, MLOC_36746, MLOC_36779, MLOC_36823, MLOC_36835, MLOC_36898, MLOC_36985,
MLOC_36997, MLOC_37044, MLOC_37049, MLOC_37117, MLOC_37184, MLOC_37196, MLOC_37216, MLOC_37224, MLOC_37225, MLOC_3724, MLOC_37402, MLOC_37514, MLOC_37586, MLOC_37645, MLOC_37672, MLOC_37724, MLOC_37739, MLOC_37806, MLOC_3781, MLOC_37848, MLOC_37876, MLOC_37901, MLOC_37941, MLOC_37948, MLOC_38039,
MLOC_38042, MLOC_38051, MLOC_38074, MLOC_38100, MLOC_38181, MLOC_38209, MLOC_38256, MLOC_38273, MLOC_38287, MLOC_38357, MLOC_38378, MLOC_38414, MLOC_38775, MLOC_38783, MLOC_38801, MLOC_38810, MLOC_3889, MLOC_38958, MLOC_39042, MLOC_39145, MLOC_39173, MLOC_39247, MLOC_39336, MLOC_39433, MLOC_39451,
MLOC_39568, MLOC_39570, MLOC_3965, MLOC_39685, MLOC_39835, MLOC_39928, MLOC_39968, MLOC_40256, MLOC_40393, MLOC_4069, MLOC_41012, MLOC_41071, MLOC_4121, MLOC_4231, MLOC_4239, MLOC_42759, MLOC_43022, MLOC_43145, MLOC_43197, MLOC_43253, MLOC_43400, MLOC_4341, MLOC_4355, MLOC_43564, MLOC_4360,
MLOC_43633, MLOC_43713, MLOC_43821, MLOC_43875, MLOC_43877, MLOC_43911, MLOC_43989, MLOC_44010, MLOC_44021, MLOC_44033, MLOC_44042, MLOC_44070, MLOC_4410, MLOC_44102, MLOC_44144, MLOC_44162, MLOC_44164, MLOC_4421, MLOC_44326, MLOC_44373, MLOC_44452, MLOC_44460, MLOC_44625, MLOC_44641, MLOC_44784,
MLOC_44956, MLOC_45092, MLOC_45226, MLOC_4528, MLOC_45296, MLOC_4537, MLOC_45394, MLOC_4547, MLOC_45778, MLOC_45850, MLOC_45882, MLOC_46063, MLOC_4631, MLOC_4665, MLOC_47111, MLOC_4713, MLOC_4745, MLOC_48245, MLOC_48709, MLOC_49313, MLOC_497, MLOC_4982, MLOC_4991, MLOC_4997, MLOC_50046,
MLOC_50218, MLOC_50296, MLOC_50398, MLOC_5047, MLOC_50785, MLOC_50998, MLOC_51023, MLOC_51093, MLOC_51130, MLOC_51178, MLOC_5122, MLOC_51239, MLOC_5129, MLOC_51294, MLOC_51356, MLOC_51377, MLOC_51447, MLOC_51604, MLOC_5179, MLOC_51800, MLOC_5182, MLOC_51942, MLOC_51957, MLOC_52027, MLOC_52030,
MLOC_52040, MLOC_52050, MLOC_52133, MLOC_52259, MLOC_52269, MLOC_52280, MLOC_52285, MLOC_52297, MLOC_52337, MLOC_52361, MLOC_52402, MLOC_52465, MLOC_52513, MLOC_52517, MLOC_5263, MLOC_52671, MLOC_52730, MLOC_5294, MLOC_52966, MLOC_53122, MLOC_53186, MLOC_53190, MLOC_53219, MLOC_53224, MLOC_53226,
MLOC_53321, MLOC_53411, MLOC_53459, MLOC_53497, MLOC_53511, MLOC_53526, MLOC_53556, MLOC_53606, MLOC_53632, MLOC_53665, MLOC_53672, MLOC_53690, MLOC_53768, MLOC_53863, MLOC_53873, MLOC_53910, MLOC_54024, MLOC_54029, MLOC_54057, MLOC_54242, MLOC_54358, MLOC_54366, MLOC_54490, MLOC_545, MLOC_54547,
MLOC_54747, MLOC_54855, MLOC_54919, MLOC_54935, MLOC_54937, MLOC_54953, MLOC_54993, MLOC_55057, MLOC_55086, MLOC_55093, MLOC_5511, MLOC_55426, MLOC_55507, MLOC_55637, MLOC_55672, MLOC_55695, MLOC_55696, MLOC_55708, MLOC_55774, MLOC_5582, MLOC_55911, MLOC_55945, MLOC_55971, MLOC_56112, MLOC_56245,
MLOC_56325, MLOC_56330, MLOC_56367, MLOC_56418, MLOC_56470, MLOC_5648, MLOC_56556, MLOC_56615, MLOC_56679, MLOC_56702, MLOC_56711, MLOC_56758, MLOC_5687, MLOC_56893, MLOC_56901, MLOC_57016, MLOC_57040, MLOC_57112, MLOC_572, MLOC_5720, MLOC_57362, MLOC_57440, MLOC_57456, MLOC_57475, MLOC_57482,
MLOC_57503, MLOC_57550, MLOC_57646, MLOC_5765, MLOC_57741, MLOC_57759, MLOC_57813, MLOC_57816, MLOC_57848, MLOC_57877, MLOC_57938, MLOC_58090, MLOC_58094, MLOC_5812, MLOC_5817, MLOC_58230, MLOC_58389, MLOC_58428, MLOC_58451, MLOC_58506, MLOC_5856, MLOC_58594, MLOC_58626, MLOC_58704, MLOC_5874,
MLOC_58835, MLOC_58838, MLOC_58984, MLOC_59006, MLOC_59008, MLOC_59056, MLOC_59064, MLOC_59105, MLOC_5912, MLOC_59184, MLOC_59190, MLOC_59315, MLOC_59499, MLOC_59510, MLOC_5958, MLOC_59657, MLOC_59758, MLOC_59790, MLOC_59817, MLOC_59903, MLOC_59904, MLOC_59913, MLOC_60045, MLOC_60053, MLOC_60066,
MLOC_60206, MLOC_60219, MLOC_60251, MLOC_60283, MLOC_60410, MLOC_60618, MLOC_60624, MLOC_60726, MLOC_60992, MLOC_60993, MLOC_61000, MLOC_61201, MLOC_61391, MLOC_61440, MLOC_61510, MLOC_61514, MLOC_61587, MLOC_61591, MLOC_61652, MLOC_61672, MLOC_6176, MLOC_61818, MLOC_61925, MLOC_62056, MLOC_6212,
MLOC_62475, MLOC_62570, MLOC_62580, MLOC_6262, MLOC_62640, MLOC_62687, MLOC_62693, MLOC_62752, MLOC_62784, MLOC_62810, MLOC_63011, MLOC_63065, MLOC_63134, MLOC_63372, MLOC_63441, MLOC_63465, MLOC_63498, MLOC_63589, MLOC_63700, MLOC_63885, MLOC_63894, MLOC_64217, MLOC_64350, MLOC_64414, MLOC_64533,
MLOC_6473, MLOC_6485, MLOC_64852, MLOC_64861, MLOC_64862, MLOC_64913, MLOC_65048, MLOC_65064, MLOC_65103, MLOC_65187, MLOC_65201, MLOC_65215, MLOC_65277, MLOC_65293, MLOC_65365, MLOC_65400, MLOC_65406, MLOC_65491, MLOC_65492, MLOC_65519, MLOC_65520, MLOC_65575, MLOC_65635, MLOC_65664, MLOC_65865,
MLOC_65909, MLOC_66020, MLOC_66032, MLOC_66083, MLOC_66130, MLOC_66166, MLOC_66332, MLOC_66366, MLOC_66439, MLOC_66513, MLOC_66532, MLOC_66546, MLOC_66557, MLOC_66562, MLOC_66642, MLOC_66683, MLOC_66788, MLOC_66817, MLOC_66843, MLOC_66914, MLOC_67, MLOC_670, MLOC_67201, MLOC_67295, MLOC_6744,
MLOC_67446, MLOC_67470, MLOC_67501, MLOC_67511, MLOC_67584, MLOC_67741, MLOC_67883, MLOC_67940, MLOC_67948, MLOC_67961, MLOC_68002, MLOC_6803, MLOC_68036, MLOC_68081, MLOC_68139, MLOC_68146, MLOC_68197, MLOC_68285, MLOC_68383, MLOC_68471, MLOC_6853, MLOC_68641, MLOC_68767, MLOC_68834, MLOC_68871,
MLOC_68887, MLOC_689, MLOC_68968, MLOC_68976, MLOC_69034, MLOC_69039, MLOC_69164, MLOC_69270, MLOC_69295, MLOC_69327, MLOC_69360, MLOC_69406, MLOC_69414, MLOC_6955, MLOC_69607, MLOC_6964, MLOC_69651, MLOC_69831, MLOC_69866, MLOC_69887, MLOC_69944, MLOC_70024, MLOC_70063, MLOC_70143, MLOC_70179,
MLOC_70247, MLOC_70248, MLOC_70261, MLOC_70350, MLOC_70403, MLOC_70434, MLOC_70489, MLOC_70501, MLOC_7054, MLOC_70725, MLOC_70757, MLOC_70791, MLOC_70862, MLOC_71022, MLOC_71043, MLOC_71182, MLOC_71193, MLOC_71251, MLOC_71277, MLOC_71318, MLOC_71329, MLOC_71494, MLOC_71553, MLOC_71601, MLOC_71684,
MLOC_7177, MLOC_71819, MLOC_71939, MLOC_71991, MLOC_72094, MLOC_7216, MLOC_72306, MLOC_72336, MLOC_72452, MLOC_72489, MLOC_72532, MLOC_72558, MLOC_72622, MLOC_72642, MLOC_7269, MLOC_72762, MLOC_7280, MLOC_72873, MLOC_72959, MLOC_73040, MLOC_73178, MLOC_73197, MLOC_73275, MLOC_7342, MLOC_7348,
MLOC_73528, MLOC_73550, MLOC_73565, MLOC_73621, MLOC_73687, MLOC_73844, MLOC_73887, MLOC_73964, MLOC_73974, MLOC_7406, MLOC_74185, MLOC_74244, MLOC_74264, MLOC_74275, MLOC_7439, MLOC_74450, MLOC_74491, MLOC_74704, MLOC_74707, MLOC_74738, MLOC_74794, MLOC_74873, MLOC_74893, MLOC_74915, MLOC_74972,
MLOC_75203, MLOC_75204, MLOC_7528, MLOC_75365, MLOC_75469, MLOC_75500, MLOC_75555, MLOC_75766, MLOC_75792, MLOC_75853, MLOC_75883, MLOC_76088, MLOC_76294, MLOC_76611, MLOC_76756, MLOC_7688, MLOC_7695, MLOC_76974, MLOC_7698, MLOC_76988, MLOC_77253, MLOC_77650, MLOC_77686, MLOC_77802, MLOC_77836,
MLOC_7807, MLOC_78282, MLOC_78519, MLOC_78625, MLOC_78863, MLOC_79063, MLOC_79105, MLOC_79223, MLOC_7955, MLOC_7973, MLOC_79871, MLOC_79909, MLOC_79954, MLOC_79979, MLOC_80105, MLOC_80310, MLOC_8040, MLOC_80428, MLOC_80547, MLOC_80666, MLOC_80715, MLOC_8076, MLOC_80981, MLOC_81023, MLOC_8131,
MLOC_81408, MLOC_81454, MLOC_81672, MLOC_81878, MLOC_81936, MLOC_81939, MLOC_81993, MLOC_81994, MLOC_82045, MLOC_82112, MLOC_8224, MLOC_8239, MLOC_9144, MLOC_980, MLOC_9804, MLOC_9840, MLOC_9952, MLOC_9960, MLOC_9975
